One subsystem of AGORA2 Actinomyces odontolyticus F0309, a genome-scale metabolic model of Actinomyces odontolyticus F0309, version 2.01: 6 reactions and 9 genes.

reaction | equation | compartment | EC | gene rule | PMID
D-Glutamate hydro-lyase (cyclizing) | D-Glutamate <=> 5-Oxo-D-proline + H2O | cytosol | - | WP_003796028.1 or HMPREF0970_RS05675 | -
glutamate racemase | D-Glutamate <=> L-glutamate | cytosol | 5.1.1.3 | 649742.3.100.peg | -
ATP:L-glutamate 1-phosphotransferase | ATP + L-glutamate + H+ <=> ADP + L-Glutamyl 1-phosphate | cytosol | - | HMPREF0970_RS08740 or WP_003796639.1 | -
Glutamine Synthetase | ATP + L-glutamate + Ammonium => ADP + L-glutamine + H+ + phosphate | cytosol | 6.3.1.2 | 649742.3.1693_18.peg or 649742.3.1758_18.peg or 649742.3.184_18.peg | -
1-pyrroline-5-carboxylate dehydrogenase | 1-Pyrroline-5-carboxylate + 2 H2O + NAD+ => L-glutamate + H+ + NADH | cytosol | 1.5.1.12 | HMPREF0970_RS07805 | -
1-pyrroline-5-carboxylate dehydrogenase | L-Glutamate 5-semialdehyde + H2O + NAD+ => L-glutamate + 2 H+ + NADH | cytosol | 1.5.1.12 | HMPREF0970_RS07805 | -

Genes: HMPREF0970_RS08740, WP_003796639.1, 649742.3.1693_18.peg, 649742.3.1758_18.peg, 649742.3.184_18.peg, WP_003796028.1, HMPREF0970_RS05675, 649742.3.100.peg, HMPREF0970_RS07805

Subsystem: Glutamate metabolism